Organism: Secale cereale
Source: MapMan bin assignment (PLAZA 5.0)

Genes assigned to this bin (2):
- GWHGASIY029154
- GWHGASIY036384

MapMan bin: DNA damage response > DNA damage sensing and signalling > DNA damage checkpoint activation > ATR-ATRIP DNA damage sensor complex > kinase component ATR
Identifier: 14.1.3.1.1
Parent bin: DNA damage response > DNA damage sensing and signalling > DNA damage checkpoint activation > ATR-ATRIP DNA damage sensor complex
